Ubiquinone biosynthesis in Candidatus Methanoliparum sp. LAM-1

Genome GCF_020885915.1 (Euryarchaeota); 5 of 9 orthologous groups present.

- UbiC, Chorismate lyase (COG3161; EC 4.1.3.40): LPC15_RS05490 (WP_229234368.1, 510 aa)
  chorismate = 4-hydroxybenzoate + pyruvate
- UbiA, 4-hydroxybenzoate polyprenyltransferase (COG0382; EC 2.5.1.39): LPC15_RS02470 (WP_229235132.1, 293 aa)
  an all-trans-polyprenyl diphosphate + 4-hydroxybenzoate = a 4-hydroxy-3-(all-trans-polyprenyl)benzoate + diphosphate
- UbiD, 3-polyprenyl-4-hydroxybenzoate decarboxylase catalytic subunit (COG0043; EC 4.1.1.98): LPC15_RS02575 (WP_229235153.1, 406 aa)
  a 4-hydroxy-3-(all-trans-polyprenyl)benzoate + H(+) = a 2-(all-trans-polyprenyl)phenol + CO2
- UbiX, 3-polyprenyl-4-hydroxybenzoate decarboxylase partner subunit (COG0163; EC 2.5.1.129): LPC15_RS03380 (WP_229235310.1, 197 aa)
  dimethylallyl phosphate + FMNH2 = prenylated FMNH2 + phosphate
- UbiG, 2-polyprenyl-6-hydroxyphenol methylase (COG2227; EC 2.1.1.222): LPC15_RS03840 (WP_229234060.1, 286 aa)
  a 3-(all-trans-polyprenyl)benzene-1,2-diol + S-adenosyl-L-methionine = a 2-methoxy-6-(all-trans-polyprenyl)phenol + S-adenosyl-L-homocysteine + H(+)
Not found in this genome: UbiH (COG0654), AarF (COG0661), COQ7 (COG2941), COQ4 (COG5031)
